One subsystem of AGORA2 Bifidobacterium adolescentis BBMN23, a genome-scale metabolic model of Bifidobacterium adolescentis BBMN23, version 2.01: 11 reactions and 9 genes.

- Acetaldehyde + CoA + NAD+ ⇌ Acetyl-CoA + H+ + NADH in the cytosol. acetaldehyde dehydrogenase (acetylating) (EC 1.2.1.10), encoded by Bifidobacterium_adolescentis_BBMN23__.RAST.CDS.354.
- Acetyl-CoA + Carboxybiotin-carboxyl-carrier protein → Holocarboxylase (biotin covalent bound to Lys residue of apoC) + Malonyl-CoA in the cytosol. Acetyl-CoA:carbon-dioxide ligase (ADP-forming) (EC 6.4.1.2), encoded by Bifidobacterium_adolescentis_BBMN23__.RAST.CDS.288 and Bifidobacterium_adolescentis_BBMN23__.RAST.CDS.288.
- Acetyl-CoA + phosphate ⇌ Acetyl phosphate + CoA in the cytosol. phosphotransacetylase (EC 2.3.1.8), encoded by Bifidobacterium_adolescentis_BBMN23__.RAST.CDS.807.
- Acetate + ATP ⇌ Acetyl phosphate + ADP in the cytosol. acetate kinase (EC 2.7.2.1), encoded by Bifidobacterium_adolescentis_BBMN23__.RAST.CDS.808.
- CO2 + NADH + Succinyl-CoA → 2-Oxoglutarate + CoA + NAD+ in the cytosol. 2-Oxogluterate synthase (EC 1.2.4.2, 1.8.1.4, 2.3.1.61), encoded by Bifidobacterium_adolescentis_BBMN23__.RAST.CDS.1086.
- D-Glyceraldehyde + H+ + NADH ⇌ Glycerol + NAD+ in the cytosol. alcohol dehydrogenase (glycerol) (EC 1.1.1.1), encoded by Bifidobacterium_adolescentis_BBMN23__.RAST.CDS.354.
- 2 Ferricytochrome c + L-lactate → 2 Ferrocytochrome C + 2 H+ + Pyruvate in the cytosol. L-Lactate dehydrogenase, irreversible, encoded by Bifidobacterium_adolescentis_BBMN23__.RAST.CDS.1264.
- CoA + Pyruvate → Acetyl-CoA + Formate in the cytosol. pyruvate formate lyase (EC 2.3.1.54), encoded by Bifidobacterium_adolescentis_BBMN23__.RAST.CDS.1137 or Bifidobacterium_adolescentis_BBMN23__.RAST.CDS.1136.
- L-lactate + Ubiquinone-8 → Pyruvate + Ubiquinol-8 in the cytosol. L-Lactate dehydrogenase (ubiquinone) (EC 1.1.2.3), encoded by Bifidobacterium_adolescentis_BBMN23__.RAST.CDS.1264.
- L-lactate + Menaquinone 8 → Menaquinol 8 + Pyruvate in the cytosol. L-Lactate dehydrogenase (menaquinone) (EC 1.1.2.3), encoded by Bifidobacterium_adolescentis_BBMN23__.RAST.CDS.1264.
- H+ + Oxaloacetate + phosphate ⇌ CO2 + H2O + Phosphoenolpyruvate in the cytosol. phosphoenolpyruvate carboxylase, reversible (EC 4.1.1.31), encoded by Bifidobacterium_adolescentis_BBMN23__.RAST.CDS.16.

Genes: Bifidobacterium_adolescentis_BBMN23__.RAST.CDS.354, Bifidobacterium_adolescentis_BBMN23__.RAST.CDS.288, Bifidobacterium_adolescentis_BBMN23__.RAST.CDS.808, Bifidobacterium_adolescentis_BBMN23__.RAST.CDS.1086, Bifidobacterium_adolescentis_BBMN23__.RAST.CDS.1264, Bifidobacterium_adolescentis_BBMN23__.RAST.CDS.1137, Bifidobacterium_adolescentis_BBMN23__.RAST.CDS.1136, Bifidobacterium_adolescentis_BBMN23__.RAST.CDS.16, Bifidobacterium_adolescentis_BBMN23__.RAST.CDS.807

Subsystem: Pyruvate metabolism